Hexose metabolism in Massilia polaris

Class: Carbohydrate metabolism. Proteins placed by automatic annotation (unreviewed entries).

Member: aldose 1-epimerase (EC 5.1.3.3). Genes: HHL21_15105 (A0A848HQI8)
  alpha-D-glucose = beta-D-glucose [RHEA:10264]
